Acarbose and validamycin biosynthesis - Luteibacter anthropi
KEGG pathway lanh00525
Organism: Luteibacter anthropi (Prokaryotes > Bacteria > other Gammaproteobacteria > Luteibacter)
Derived from the reference map by orthology, which does not show that the pathway is active here.
Class: Metabolism > Biosynthesis of other secondary metabolites

Reactions:
- D-Glucose 1-phosphate => dTDP-glucose. dTTP + D-Glucose 1-phosphate <=> Diphosphate + dTDP-glucose (R02328, EC 2.7.7.24). Catalysed by glucose-1-phosphate thymidylyltransferase: rfbA (KR767_02940).
- dTDP-glucose => dTDP-4-oxo-6-deoxy-D-glucose. dTDP-glucose <=> dTDP-4-oxo-6-deoxy-D-glucose + H2O (R06513, EC 4.2.1.46). Catalysed by dTDP-glucose 4,6-dehydratase: rfbB (KR767_02935).
